A KEGG organism pathway
Organism: Arcobacter porcinus (Prokaryotes > Bacteria > Campylobacterota > Arcobacter)
The steps and any description are KEGG's general ones. This genome's genes are matched to them by orthology.

## Reactions
* L-Asparagine => L-Aspartate. L-Asparagine + H2O <=> L-Aspartate + Ammonia (R00485, EC 3.5.1.1). Catalysed by L-asparaginase: APORC_1574.
* Glycine <=> L-Serine. 5,10-Methylenetetrahydrofolate + Glycine + H2O <=> Tetrahydrofolate + L-Serine (R00945, EC 2.1.2.1). Catalysed by glycine hydroxymethyltransferase: glyA1 (APORC_0538), glyA2 (APORC_0715).

## Compounds on the reference map, across all species
Ammonia; Glycine; L-Aspartate; L-Serine; L-Phenylalanine; L-Tyrosine; L-Cysteine; L-Asparagine; L-Valine; Glutamate; L-Isoleucine; Formamide; Mandelonitrile; Prunasin; Hydrogen cyanide; Alanine; Linamarin; 3-Cyano-L-alanine; Acetone cyanohydrin; N-Hydroxy-L-tyrosine; (E)-2-Methylpropanal oxime; (S)-4-Hydroxymandelonitrile; (E)-4-Hydroxyphenylacetaldoxime; Dhurrin; 3-Aminopropiononitrile; gamma-Glutamyl-beta-cyanoalanine; alpha-Aminopropiononitrile; gamma-Amino-gamma-cyanobutanoate; gamma-Glutamyl-beta-aminopropiononitrile; Amygdalin; Lotaustralin; N,N-Dihydroxy-L-tyrosine; Phenylacetonitrile; (Z)-Phenylacetaldehyde oxime; (2R)-2-Hydroxy-2-methylbutanenitrile; (E)-2-Methylbutanal oxime; N-Hydroxy-L-phenylalanine; (E)-Phenylacetaldoxime; N,N-Dihydroxy-L-phenylalanine; N-Hydroxy-L-isoleucine; N,N-Dihydroxy-L-isoleucine; (Z)-2-Methylbutanal oxime; N-Hydroxy-L-valine; N,N-Dihydroxy-L-valine; (Z)-2-Methylpropanal oxime

Name of this pathway: Cyanoamino acid metabolism - Arcobacter porcinus
KEGG pathway apoc00460
Class: Metabolism > Metabolism of other amino acids

## Related pathways
* Alanine, aspartate and glutamate metabolism; Glycine, serine and threonine metabolism; Cysteine and methionine metabolism; Valine, leucine and isoleucine biosynthesis; Tyrosine metabolism; Phenylalanine metabolism; beta-Alanine metabolism; Selenocompound metabolism; D-Amino acid metabolism; Glutathione metabolism; Nitrogen metabolism
